Organism: Marixanthomonas ophiurae. Proteins placed by automatic annotation (unreviewed entries).

Sub-pathway: UMP from uridine
Step 1 of 1: uridine/cytidine kinase (EC 2.7.1.48). Genes: DZ858_11080 (A0A3E1Q6N3)
  uridine + ATP = UMP + ADP + H(+) [RHEA:16825]
  cytidine + ATP = CMP + ADP + H(+) [RHEA:24674]

Pathway: UMP biosynthesis via salvage pathway (pyrimidine metabolism) in Marixanthomonas ophiurae.
